AGORA2 Klebsiella oxytoca ERR2221348: ROS detoxification
Organism: Klebsiella oxytoca ERR2221348
3 reactions and 7 genes.
Reactions are grouped by the subsystem they have in other AGORA2 strains.

- 2 H+ + 2 superoxide => Hydrogen peroxide + O2 in the cytoplasm. Superoxide Dismutase (EC 1.15.1.1), encoded by ERR2221348.contigs.RAST.CDS.858 or ERR2221348.contigs.RAST.CDS.3974 or ERR2221348.contigs.RAST.CDS.4000.
- Hydrogen peroxide + Reduced thioredoxin => 2 H2O + Oxidized thioredoxin in the cytoplasm. hydrogen peroxide reductase (thioredoxin) (EC 1.11.1.7), encoded by ERR2221348.contigs.RAST.CDS.1066.
- 2 Hydrogen peroxide => 2 H2O + O2 in the cytoplasm. Hydrogen-Peroxide:Hydrogen-Peroxide Oxidoreductase Ec:1.11.1.6, encoded by ERR2221348.contigs.RAST.CDS.4393 or ERR2221348.contigs.RAST.CDS.5353 or ERR2221348.contigs.RAST.CDS.2714.